Buchnera aphidicola str. W106 (Myzus persicae)

Carbohydrate-active enzymes of this genome, by CAZy family (locus or protein name [GenBank protein]).
Taxonomy ID: 1009857
Lineage: cellular organisms; Bacteria; Pseudomonadati; Pseudomonadota; Gammaproteobacteria; Enterobacterales; Erwiniaceae; Buchnera; Buchnera aphidicola; Buchnera aphidicola (Myzus persicae)
Glycoside Hydrolases (GH) in 1 proteins; GlycosylTransferases (GT) in 2 proteins; Carbohydrate-Binding Modules (CBM) in 1 proteins

GH102
  BUMPW106_CDS00142 (MltA) [AHG60519.1]
GT28
  BUMPW106_CDS00379 (MurG) [AHG60737.1]
GT119
  BUMPW106_CDS00378 (FtsW) [AHG60736.1]
CBM50
  BUMPW106_CDS00181 (NlpD) [AHG60557.1]